Phytohormone action > abscisic acid > perception and signalling > perception modulator (ABAR)
Hordeum vulgare, MapMan bin assignment (PLAZA 5.0)

Identifier: 11.1.2.6
Parent bin: Phytohormone action > abscisic acid > perception and signalling

Genes assigned to this bin (1):
- Horvu_MOREX_2H01G155500
